EMBL GEMs Flavobacterium akiainvivens IK 1: genome-scale metabolic model of Flavobacterium akiainvivens IK 1
Built automatically with CarveMe from the RefSeq genome (Machado et al. 2018, PMID 30192979).

The model has 1490 reactions, 1082 metabolites and 602 genes. Metabolites by compartment: cytosol 757, extracellular space 163, periplasm 162.
The model file names no subsystems; reactions are grouped by the subsystem or pathway that their identifiers have in BiGG, VMH, KEGG or MetaCyc, so a group may be only a fragment of its pathway.

Subsystems (reactions, genes):
- Exchange and demand reactions: 162, 0
- Transport, Inner Membrane: 109, 35
- Cell Envelope Biosynthesis: 101, 34
- Cofactor and Prosthetic Group Biosynthesis: 95, 79
- Nucleotide Salvage Pathway: 86, 39
- Alternate Carbon Metabolism: 78, 61
- Transport, Outer Membrane Porin: 71, 5
- Glycerophospholipid metabolism: 67, 8
- Transport: 56, 21
- Membrane Lipid Metabolism: 44, 22
- Transport, extracellular: 37, 15
- Transport, Outer Membrane: 27, 8
- Murein Recycling: 25, 15
- Purine and Pyrimidine Biosynthesis: 24, 22
- Methionine Metabolism: 23, 15
- Reactions with no subsystem: 23, 13
- Inorganic Ion Transport and Metabolism: 22, 13
- Arginine and proline metabolism: 21, 20
- Valine, leucine, and isoleucine metabolism: 20, 16
- Tyrosine, Tryptophan, and Phenylalanine Metabolism: 20, 21
- Glycolysis / Gluconeogenesis: 19, 21
- Lipopolysaccharide Biosynthesis / Recycling: 19, 15
- Lysine metabolism: 16, 10
- Histidine metabolism: 16, 14
- Cysteine Metabolism: 14, 20
- Citric Acid Cycle: 13, 14
- Threonine and Lysine Metabolism: 12, 13
- Oxidative Phosphorylation: 12, 14
- Folate Metabolism: 10, 5
- Pentose phosphate pathway: 10, 12
- Amino acids and related molecules: 9, 6
- Murein Biosynthesis: 9, 6
- 4 hydroxyphenylacetate catabolism: 7, 3
- Lipids: 7, 7
- Pyruvate metabolism: 7, 7
- Glycine and Serine Metabolism: 7, 9
- NAD Metabolism: 7, 6
- Tyrosine metabolism: 6, 4
- Galactose metabolism: 6, 4
- Alanine and Aspartate Metabolism: 6, 9
- Carbohydrates and related molecules: 6, 4
- Aromatic Compound degradation: 6, 2
- Mannan Metabolism: 6, 2
- Xylan Metabolism: 6, 3
- Nitrogen metabolism: 5, 3
- Methylglyoxal Metabolism: 5, 6
- Glutamate metabolism: 5, 7
- Anaplerotic Reactions: 5, 5
- PHAs Metabolism: 4, 0
- Amino Acid Metabolism: 4, 2
- Sulfur metabolism: 4, 4
- Pyrimidine metabolism: 4, 3
- Valine, leucine and isoleucine degradation: 4, 2
- Glyoxylate and dicarboxylate metabolism: 4, 3
- Glycine, serine, alanine, and threonine metabolism: 4, 3
- Fatty Acid Degradation: 3, 4
- Nucleotides and nucleic acids: 3, 3
- Nucleotide Metabolism: 3, 3
- Starch and sucrose metabolism: 3, 4
- Sterol Biosynthesis: 3, 1
- Fatty acid activation: 3, 2
- Central Metabolism: 3, 5
- Glyoxylate Metabolism: 3, 1
- Vitamins and Cofactor Biosynthesis: 2, 2
- Nucleotides: 2, 3
- TCA cycle: 2, 3
- Glycerolipid metabolism: 2, 3
- Butanoate metabolism: 2, 2
- cyanophycin metabolism: 2, 2
- Purine metabolism: 2, 2
- Riboflavin metabolism: 2, 2
- Energy Metabolism: 2, 0
- Putative Transporters: 2, 0
- Glucan Metabolism: 2, 3
- Glutathione metabolism: 2, 1
- Fatty acid synthesis: 2, 2
- Laminarine Metabolism: 2, 3
- Biomass and maintenance functions: 2, 3
- Gluconeogenesis: 2, 2
- Respiration: 2, 2
- Pentose and glucuronate interconversions: 2, 3
- 1 2 Propanediol Catabolism: 1, 0
- Ubiquinone and other terpenoid-quinone biosynthesis: 1, 1
- Urea cycle and metabolism of amino groups: 1, 1
- Aromatic Compounds Degradation, B Ketoadipate pathway: 1, 0
- Aminosugars metabolism: 1, 0
- Pyruvate Met: 1, 0
- IMP Biosynthesis: 1, 2
- Redox Metabolism: 1, 1
- Starch metabolism: 1, 1
- Phenylalanine, tyrosine and tryptophan biosynthesis: 1, 2
- Other Amino Acid Metabolism: 1, 1
- UTP/CTP de novo Synthesis: 1, 1
- Tetrahydrobiopterin: 1, 1
- Fatty Acid Metabolism: 1, 0
- Glycogen Metabolism: 1, 1
- Terpenoid backbone biosynthesis: 1, 1
- Fatty acid elongation: 1, 2
- Wood Ljungadhl Pathway: 1, 0
- Respiratory chain: 1, 1
- Other: 1, 0
- Nitrite metabolism: 1, 1
- Photorespiration/Glyoxylate Degredation: 1, 1
- Folate biosynthesis: 1, 0
- Aromatic Acid Breakdown: 1, 1
- Homogentisate Pathway: 1, 1
- Vitamin B6 metabolism: 1, 1
- Pyridoxine Metabolism: 1, 1
- ATP-driven transport: 1, 0
- Alternate Carbon source: 1, 0
- Fructose and mannose metabolism: 1, 1
- Phosphate and sulfur: 1, 1
- Lipopolysaccharide biosynthesis: 1, 1
- Cofactor and Prosthetic Group Metabolism: 1, 3
- Tryptophan metabolism: 1, 2
- Aromatic Compounds Degradation, Toluene Pathway: 1, 0

Biomass reaction Biomass reaction: 0.000215957 10-Formyltetrahydrofolate + 0.497466 L-Alanine + 0.000215957 S-Adenosyl-L-methionine + 0.286451 L-Arginine + 0.233442 L-Asparagine + 0.233442 L-Aspartate + 52.4155 ATP + 0.00504062 Calcium + 0.00504062 Chloride + 0.000557809 Coenzyme A + 9.68419e-05 Co2+ + 0.129292 CTP + 0.000686609 Cu2+ + 0.0886878 L-Cysteine + 0.0253397 DATP + 0.0261638 DCTP + 0.0261638 DGTP + 0.0253397 DTTP + 0.000215957 Flavin adenine dinucleotide oxidized + 0.00650293 Fe2+ + 0.00756142 Fe3+ + 0.254849 L-Glutamine + 0.254849 L-Glutamate + 0.59329 Glycine + 0.208303 GTP + 47.0666 H2O + 0.0917461 L-Histidine + 0.281354 L-Isoleucine + 0.189029 Potassium + 0.436303 L-Leucine + 0.332324 L-Lysine + 0.148832 L-Methionine + 0.00840103 Magnesium + 0.000215957 5,10-Methylenetetrahydrofolate + 0.000669178 Mn2+ + 9.68419e-05 Menaquinol 8 + 0.00177318 Nicotinamide adenine dinucleotide + 0.000432883 Nicotinamide adenine dinucleotide phosphate + 0.179414 L-Phenylalanine + 0.214074 L-Proline + 0.000215957 Pyridoxal 5'-phosphate + 0.000215957 Riboflavin + 0.208977 L-Serine + 0.004201 Sulfate + 0.000215957 5,6,7,8-Tetrahydrofolate + 0.000215957 Thiamine diphosphate + 0.245675 L-Threonine + 0.0550478 L-Tryptophan + 0.133541 L-Tyrosine + 0.0968419 Undecaprenyl-diphospho-N-acetylmuramoyl-(N-acetylglucosamine)-L-ala-D-glu-meso-2,6-diaminopimeloyl-D-ala-D-ala + 0.139553 UTP + 0.409798 L-Valine + 0.000330231 Zinc => 52.2462 ADP + 52.2462 H+ + 52.242 Phosphate + 0.749462 Diphosphate